MapMan bin: Cell division > cell cycle organisation > metaphase to anaphase transition > Anaphase-Promoting Complex/Cyclosome (APC/C)-dependent ubiquitination > APC/C E3 ubiquitin protein ligase complex > catalytic core subcomplex > component APC11
Species: Arabidopsis thaliana
Database: MapMan bin assignment (MapMan store resource 532)
Identifier: 13.2.4.1.1.3.3
Parent bin: Cell division > cell cycle organisation > metaphase to anaphase transition > Anaphase-Promoting Complex/Cyclosome (APC/C)-dependent ubiquitination > APC/C E3 ubiquitin protein ligase complex > catalytic core subcomplex

Genes assigned to this bin (1):
- APC11 (anaphase-promoting complex/cyclosome 11)
